Organism: Chloroceryle aenea. Proteins placed by automatic annotation (unreviewed entries).

Member: molybdopterin molybdotransferase (EC 2.10.1.1); molybdopterin adenylyltransferase (EC 2.7.7.75). Genes: Gphn (CHLAEN_R02958, A0A7K9U2E4)
  adenylyl-molybdopterin + molybdate = Mo-molybdopterin + AMP + H(+) [RHEA:35047]
  molybdopterin + ATP + H(+) = adenylyl-molybdopterin + diphosphate [RHEA:31331]
Member: cyclic pyranopterin monophosphate synthase (EC 4.6.1.17); GTP 3',8-cyclase (EC 4.1.99.22). Genes: Mocs1 (CHLAEN_R02170, A0A7K9TRN5)
  (8S)-3',8-cyclo-7,8-dihydroguanosine 5'-triphosphate = cyclic pyranopterin phosphate + diphosphate [RHEA:49580]
  GTP + AH2 + S-adenosyl-L-methionine = (8S)-3',8-cyclo-7,8-dihydroguanosine 5'-triphosphate + 5'-deoxyadenosine + L-methionine + A + H(+) [RHEA:49576]
Other members. Genes: Mocs2_2 (CHLAEN_R13985, A0A7K9UH22)

Pathway: molybdopterin biosynthesis (cofactor biosynthesis) in Chloroceryle aenea.
